A KEGG organism pathway
Organism: Astur gentilis (Northern goshawk) (Eukaryotes > Animals > Birds > Accipitriformes)
Genes are placed on KEGG's reference pathway by orthology. The organism may not use every step.
Only part of this genome's gene assignments is listed here.

Interactions and regulation (reference wiring, genes placed by orthology):
* Key: -> activation, -| inhibition, => induced expression, =| repressed expression, --- binding, -+- dissociation, ..> indirect effect, -/- lost interaction, ... state change.
* RPTOR --- MTOR
* MTOR --- MLST8
* the complex of RPTOR + MTOR + MLST8 -| the complex of ULK2 + ATG13 + ATG101 (phosphorylation)
* the complex of RPTOR + MTOR + MLST8 -> IGBP1
* IGBP1 -> PPP2CB/PPP2CA
* PPP2CB/PPP2CA -| the complex of ULK2 + ATG13 + ATG101 (dephosphorylation)
* ULK2 -> ATG13
* ATG13 --- ATG101
* PIK3C3 -> 1-Phosphatidyl-D-myo-inositol (phosphorylation)
* ATG10 -> ATG12
* ATG5 --- ATG12
* ATG16L1 --- the complex of ATG12 + ATG5
* the complex of ATG16L1 + ATG12 + ATG5 -> GABARAP/GABARAPL2/126047768 [GABARAP] (indirect effect)
* the complex of ATG16L1 + ATG12 + ATG5 -> ATG3
* ATG3 -> GABARAP/GABARAPL2/126047768 [GABARAP]
* ATG4B/ATG4C/ATG4A -> GABARAP/GABARAPL2/126047768 [GABARAP]
* ATG4B/ATG4C/ATG4A -| the complex of GABARAP/GABARAPL2/126047768 [GABARAP] + Phosphatidylethanolamine
* ATG7 -> ATG12; GABARAP/GABARAPL2/126047768 [GABARAP]

Genes:
* PIK3C3 (126035982): phosphatidylinositol 3-kinase catalytic subunit type 3 isoform X1 [K00914; EC 2.7.1.137]
* PPP2CB (126044774): serine/threonine-protein phosphatase 2A catalytic subunit beta isoform isoform X1 [K04382; EC 3.1.3.16]
* PPP2CA (126051118): serine/threonine-protein phosphatase 2A catalytic subunit alpha isoform [K04382; EC 3.1.3.16]
* MTOR (126041484): serine/threonine-protein kinase mTOR isoform X1 [K07203; EC 2.7.11.1]
* RPTOR (126044015): regulatory associated protein of mTOR [K07204]
* MLST8 (126033977): target of rapamycin complex subunit LST8 [K08266]
* ULK2 (126039411): serine/threonine-protein kinase ULK2 [K08269; EC 2.7.11.1]
* ATG13 (126049386): autophagy-related protein 13 [K08331]
* PIK3R4 (126045547): phosphoinositide 3-kinase regulatory subunit 4 [K08333; EC 2.7.11.1]
* BECN1 (126038595): beclin [K08334]
* ATG12 (126036195): ubiquitin-like protein ATG12 [K08336]
* ATG7 (126049791): ubiquitin-like modifier-activating enzyme ATG7 isoform X1 [K08337]
* ATG5 (126046110): autophagy protein 5 isoform X1 [K08339]
* GABARAP (126034646): gamma-aminobutyric acid receptor-associated protein [K08341]
* GABARAPL2 (126040417): gamma-aminobutyric acid receptor-associated protein-like 2 [K08341]
* 126047768: gamma-aminobutyric acid receptor-associated protein-like 1 [K08341]
* ATG4B (126039979): cysteine protease ATG4B isoform X1 [K08342; EC 3.4.22.-]
* ATG4C (126041511): cysteine protease ATG4C isoform X1 [K08342; EC 3.4.22.-]
* ATG4A (126050027): cysteine protease ATG4A [K08342; EC 3.4.22.-]
* ATG3 (126049121): LOW QUALITY PROTEIN: ubiquitin-like-conjugating enzyme ATG3 [K08343]
* IGBP1 (126050188): immunoglobulin-binding protein 1 [K17606]
* ATG10 (126036517): ubiquitin-like-conjugating enzyme ATG10 [K17888]
* ATG16L1 (126039190): autophagy-related protein 16-1 [K17890]
* ATG2B (126050630): autophagy-related protein 2 [K17906]
* WIPI1 (126044155): WD repeat domain phosphoinositide-interacting protein 1 isoform X1 [K17908]
* ATG101 (126046614): autophagy-related protein 101 [K19730]

This pathway is Autophagy - other - Astur gentilis (Northern goshawk).
KEGG pathway agen04136
Class: Cellular Processes > Transport and catabolism
